Organism: Embleya scabrispora. Proteins placed by automatic annotation (unreviewed entries).

Member: phosphogluconate dehydratase (EC 4.2.1.12). Genes: edd (B4N89_14270, A0A1T3P7H0)
  6-phospho-D-gluconate = 2-dehydro-3-deoxy-6-phospho-D-gluconate + H2O [RHEA:17277]

Pathway: Entner-Doudoroff pathway (carbohydrate metabolism) in Embleya scabrispora.
